Organism: Tsuneonella aeria. Proteins placed by automatic annotation (unreviewed entries).

Sub-pathway: IMP from 5-formamido-1-(5-phospho-D-ribosyl)imidazole-4-carboxamide
Step 1 of 1: IMP cyclohydrolase (EC 3.5.4.10); phosphoribosylaminoimidazolecarboxamide formyltransferase (EC 2.1.2.3). Genes: purH (GRI40_08865, A0A6I4TDL1)
  IMP + H2O = 5-formamido-1-(5-phospho-D-ribosyl)imidazole-4-carboxamide [RHEA:18445]
  (6R)-10-formyltetrahydrofolate + 5-amino-1-(5-phospho-beta-D-ribosyl)imidazole-4-carboxamide = 5-formamido-1-(5-phospho-D-ribosyl)imidazole-4-carboxamide + (6S)-5,6,7,8-tetrahydrofolate [RHEA:22192]

Sub-pathway: N(1)-(5-phospho-D-ribosyl)glycinamide from 5-phospho-alpha-D-ribose 1-diphosphate
Step 1 of 2: amidophosphoribosyltransferase (EC 2.4.2.14). Genes: purF (GRI40_00795, A0A6I4TC98)
  5-phospho-beta-D-ribosylamine + L-glutamate + diphosphate = 5-phospho-alpha-D-ribose 1-diphosphate + L-glutamine + H2O [RHEA:14905]
Step 2 of 2: phosphoribosylamine--glycine ligase (EC 6.3.4.13). Genes: purD (GRI40_09120, A0A6I4TDR6)
  5-phospho-beta-D-ribosylamine + glycine + ATP = N(1)-(5-phospho-beta-D-ribosyl)glycinamide + ADP + phosphate + H(+) [RHEA:17453]

Sub-pathway: N(2)-formyl-N(1)-(5-phospho-D-ribosyl)glycinamide from N(1)-(5-phospho-D-ribosyl)glycinamide (10-formyl THF route)
Step 1 of 1: phosphoribosylglycinamide formyltransferase 1 (EC 2.1.2.2). Genes: purN (GRI40_04500, A0A6I4TBQ7)
  N(1)-(5-phospho-beta-D-ribosyl)glycinamide + (6R)-10-formyltetrahydrofolate = N(2)-formyl-N(1)-(5-phospho-beta-D-ribosyl)glycinamide + (6S)-5,6,7,8-tetrahydrofolate + H(+) [RHEA:15053]

Sub-pathway: 5-amino-1-(5-phospho-D-ribosyl)imidazole from N(2)-formyl-N(1)-(5-phospho-D-ribosyl)glycinamide
Step 1 of 2: phosphoribosylformylglycinamidine synthase (EC 6.3.5.3). Genes: purL (GRI40_02105, A0A6I4TA72), purS (GRI40_06785, A0A6I4TFH5)
  N(2)-formyl-N(1)-(5-phospho-beta-D-ribosyl)glycinamide + L-glutamine + ATP + H2O = 2-formamido-N(1)-(5-O-phospho-beta-D-ribosyl)acetamidine + L-glutamate + ADP + phosphate + H(+) [RHEA:17129]
Step 1 of 2: phosphoribosylformylglycinamidine synthase (EC 6.3.5.3); glutaminase (EC 3.5.1.2). Genes: purQ (GRI40_06790, A0A6I4TE65)
  N(2)-formyl-N(1)-(5-phospho-beta-D-ribosyl)glycinamide + L-glutamine + ATP + H2O = 2-formamido-N(1)-(5-O-phospho-beta-D-ribosyl)acetamidine + L-glutamate + ADP + phosphate + H(+) [RHEA:17129]
  L-glutamine + H2O = L-glutamate + NH4(+) [RHEA:15889]
Step 2 of 2: phosphoribosylformylglycinamidine cyclo-ligase (EC 6.3.3.1). Genes: purM (GRI40_04495, A0A6I4TB76)
  2-formamido-N(1)-(5-O-phospho-beta-D-ribosyl)acetamidine + ATP = 5-amino-1-(5-phospho-beta-D-ribosyl)imidazole + ADP + phosphate + H(+) [RHEA:23032]

Sub-pathway: 5-amino-1-(5-phospho-D-ribosyl)imidazole-4-carboxylate from 5-amino-1-(5-phospho-D-ribosyl)imidazole (N5-CAIR route)
Step 1 of 2: 5-(carboxyamino)imidazole ribonucleotide synthase (EC 6.3.4.18). Genes: purK (GRI40_08690, A0A6I4TFP9)
  5-amino-1-(5-phospho-beta-D-ribosyl)imidazole + hydrogencarbonate + ATP = 5-carboxyamino-1-(5-phospho-D-ribosyl)imidazole + ADP + phosphate + 2 H(+) [RHEA:19317]
Step 2 of 2: 5-(carboxyamino)imidazole ribonucleotide mutase (EC 5.4.99.18). Genes: purE (GRI40_08685, A0A6I4TF90)
  5-carboxyamino-1-(5-phospho-D-ribosyl)imidazole + H(+) = 5-amino-1-(5-phospho-D-ribosyl)imidazole-4-carboxylate [RHEA:13193]

Sub-pathway: 5-amino-1-(5-phospho-D-ribosyl)imidazole-4-carboxamide from 5-amino-1-(5-phospho-D-ribosyl)imidazole-4-carboxylate
Step 1 of 2: phosphoribosylaminoimidazolesuccinocarboxamide synthase (EC 6.3.2.6). Genes: purC (GRI40_06770, A0A6I4TCI7)
  5-amino-1-(5-phospho-D-ribosyl)imidazole-4-carboxylate + L-aspartate + ATP = (2S)-2-[5-amino-1-(5-phospho-beta-D-ribosyl)imidazole-4-carboxamido]succinate + ADP + phosphate + 2 H(+) [RHEA:22628]
Step 2 of 2: adenylosuccinate lyase (EC 4.3.2.2). Genes: GRI40_01445 (A0A6I4TBV9)
  (2S)-2-[5-amino-1-(5-phospho-beta-D-ribosyl)imidazole-4-carboxamido]succinate = 5-amino-1-(5-phospho-beta-D-ribosyl)imidazole-4-carboxamide + fumarate [RHEA:23920]
  N(6)-(1,2-dicarboxyethyl)-AMP = fumarate + AMP [RHEA:16853]

Pathway: IMP biosynthesis via de novo pathway (purine metabolism) in Tsuneonella aeria.
